MapMan bin: RNA biosynthesis > RNA polymerase II-dependent transcription > transcription elongation > ELONGATOR transcription elongation complex > component ELP5
Species: Selaginella moellendorffii
Database: MapMan bin assignment (PLAZA 5.0)
Identifier: 15.3.5.2.5
Parent bin: RNA biosynthesis > RNA polymerase II-dependent transcription > transcription elongation > ELONGATOR transcription elongation complex

Genes assigned to this bin (2):
- SMO351G0506
- SMO009G0016
